EMBL GEMs Corynebacterium genitalium ATCC 33030: Polyprenyl Metabolism
Organism: Corynebacterium genitalium ATCC 33030
4 reactions and 1 gene.
The model file names no subsystems; reactions are grouped by the subsystem or pathway that their identifiers have in BiGG, VMH, KEGG or MetaCyc, so a group may be only a fragment of its pathway.

1. DCPDPS
   Farnesyl diphosphate + 7 Isopentenyl diphosphate → 7 Diphosphate + (E,E,E,E,E,E,E,Z,Z) Decaprenyl diphosphate  (cytosol)

2. UDPDPS2
   Isopentenyl diphosphate + (E,E,E,E,E,E,E,Z,Z) Decaprenyl diphosphate → Diphosphate + Undecaprenyl diphosphate  (cytosol)
   Genes: WP_005289348.1

3. Decaprenyl synthase, EC 2.5.1.91
   Farnesyl diphosphate + 7 Isopentenyl diphosphate → 7 Diphosphate + All trans Decaprenyl diphosphate  (cytosol)

4. Undecaprenyl-diphosphate synthase
   Isopentenyl diphosphate + All trans Decaprenyl diphosphate → Diphosphate + Undecaprenyl diphosphate  (cytosol)
   Genes: WP_005289348.1